Menaquinone biosynthesis in Cryobacterium gelidum

Class: Quinol/quinone metabolism. Proteins placed by automatic annotation (unreviewed entries).

Sub-pathway: menaquinol from 1,4-dihydroxy-2-naphthoate
Step 1 of 2: 1,4-dihydroxy-2-naphthoate polyprenyltransferase (EC 2.5.1.74). Genes: menA (E3T50_06085, A0A4R9AXH2)
  an all-trans-polyprenyl diphosphate + 1,4-dihydroxy-2-naphthoate + H(+) = a 2-demethylmenaquinol + CO2 + diphosphate [RHEA:26478]
Step 2 of 2: demethylmenaquinone methyltransferase (EC 2.1.1.163). Genes: ubiE (E3T50_08320, A0A4R9AXH6)
  a 2-demethylmenaquinol + S-adenosyl-L-methionine = a menaquinol + S-adenosyl-L-homocysteine + H(+) [RHEA:42640]

Not placed at a step:
Member: o-succinylbenzoate synthase (EC 4.2.1.113). Genes: menC (E3T50_06105, A0A4R9AXJ3)
  (1R,6R)-6-hydroxy-2-succinyl-cyclohexa-2,4-diene-1-carboxylate = 2-succinylbenzoate + H2O [RHEA:10196]
Member: 2-succinyl-5-enolpyruvyl-6-hydroxy-3-cyclohexene-1-carboxylic-acid synthase (EC 2.2.1.9). Genes: menD (E3T50_06070, A0A4R9AXR0)
  isochorismate + 2-oxoglutarate + H(+) = 5-enolpyruvoyl-6-hydroxy-2-succinyl-cyclohex-3-ene-1-carboxylate + CO2 [RHEA:25593]
Member: 1,4-dihydroxy-2-naphthoyl-CoA synthase (EC 4.1.3.36). Genes: menB (E3T50_06095, A0A4R9AYR5)
  2-succinylbenzoyl-CoA + H(+) = 1,4-dihydroxy-2-naphthoyl-CoA + H2O [RHEA:26562]
Other members. Genes: menC (E3T50_05430, A0A4R9AXA6)
